UMP biosynthesis via de novo pathway in Pseudoflavonifractor capillosus ATCC 29799

Class: Pyrimidine metabolism. Proteins placed by automatic annotation (unreviewed entries).

Sub-pathway: (S)-dihydroorotate from bicarbonate
Step 1 of 3: carbamoyl-phosphate synthase (glutamine-hydrolyzing) (EC 6.3.5.5); glutaminase (EC 3.5.1.2). Genes: carA (BACCAP_00994, A6NS16)
  hydrogencarbonate + L-glutamine + 2 ATP + H2O = carbamoyl phosphate + L-glutamate + 2 ADP + phosphate + 2 H(+) [RHEA:18633]
  L-glutamine + H2O = L-glutamate + NH4(+) [RHEA:15889]
Step 1 of 3: carbamoyl-phosphate synthase (glutamine-hydrolyzing) (EC 6.3.5.5); carbamoyl-phosphate synthase (ammonia) (EC 6.3.4.16). Genes: carB (BACCAP_00993, A6NS15)
  hydrogencarbonate + L-glutamine + 2 ATP + H2O = carbamoyl phosphate + L-glutamate + 2 ADP + phosphate + 2 H(+) [RHEA:18633]
  hydrogencarbonate + NH4(+) + 2 ATP = carbamoyl phosphate + 2 ADP + phosphate + 2 H(+) [RHEA:18029]
Step 2 of 3: aspartate carbamoyltransferase (EC 2.1.3.2). Genes: pyrB (BACCAP_00131, A6NPL5)
  carbamoyl phosphate + L-aspartate = N-carbamoyl-L-aspartate + phosphate + H(+) [RHEA:20013]
Step 3 of 3: dihydroorotase (EC 3.5.2.3). Genes: pyrC (BACCAP_04162, A6P0Z6)
  (S)-dihydroorotate + H2O = N-carbamoyl-L-aspartate + H(+) [RHEA:24296]

Sub-pathway: orotate from (S)-dihydroorotate (NAD(+) route)
Step 1 of 1: dihydroorotate dehydrogenase (NAD(+)) (EC 1.3.1.14). Genes: pyrD (BACCAP_04159, A6P0Z3)
  (S)-dihydroorotate + NAD(+) = orotate + NADH + H(+) [RHEA:13513]
  (S)-dihydroorotate + A = orotate + AH2 [RHEA:18073]

Sub-pathway: UMP from orotate
Step 1 of 2: orotate phosphoribosyltransferase (EC 2.4.2.10). Genes: pyrE (BACCAP_03569, A6NZB8)
  orotidine 5'-phosphate + diphosphate = orotate + 5-phospho-alpha-D-ribose 1-diphosphate [RHEA:10380]
Step 2 of 2: orotidine-5'-phosphate decarboxylase (EC 4.1.1.23). Genes: pyrF (BACCAP_04161, A6P0Z5)
  orotidine 5'-phosphate + H(+) = UMP + CO2 [RHEA:11596]
